Organism: Aegilops tauschii
Source: MapMan bin assignment (PLAZA 5.0)

Flavonol synthase (2):
AET4Gv20805500, AET6Gv20815800

MapMan bin: Secondary metabolism > phenolics > flavonoid biosynthesis > flavonols
Identifier: 9.2.2.6
Parent bin: Secondary metabolism > phenolics > flavonoid biosynthesis
Child terms with annotated genes: Secondary metabolism > phenolics > flavonoid biosynthesis > flavonols > flavonol synthase (2)
